Vitamins and Cofactor Biosynthesis in Asaia bogorensis NBRC 16594
Subsystem of EMBL GEMs Asaia bogorensis NBRC 16594, a genome-scale metabolic model of Asaia bogorensis NBRC 16594. It holds 5 reactions and 3 genes.
The model file names no subsystems; reactions are grouped by the subsystem or pathway that their identifiers have in BiGG, VMH, KEGG or MetaCyc, so a group may be only a fragment of its pathway.

1. Oxygen Independent coproporphyrinogen-III oxidase (CPPPGOAN2)
   2 S-Adenosyl-L-methionine + Coproporphyrinogen III + 2 NADPH + 2 Ferredoxin (oxidized form 4:2) → 2 CO2 + 2 5'-Deoxyadenosine + 2 H+ + 2 L-Methionine + 2 NADP+ + Protoporphyrinogen IX + 2 Ferredoxin (reduced form 4:2)  (cytosol)
   Genes: hemW [WP_062165062_1]

2. Hydroxymethylpyrimidine kinase (CTP) (HMPK2)
   4-Amino-5-hydroxymethyl-2-methylpyrimidine + CTP → 4-Amino-2-methyl-5-phosphomethylpyrimidine + CDP + H+  (cytosol)
   Genes: thiD [WP_062164980_1]

3. Hydroxymethylpyrimidine kinase (UTP) (HMPK3)
   4-Amino-5-hydroxymethyl-2-methylpyrimidine + UTP → 4-Amino-2-methyl-5-phosphomethylpyrimidine + H+ + UDP  (cytosol)
   Genes: thiD [WP_062164980_1]

4. Hydroxymethylpyrimidine kinase (GTP) (HMPK4)
   4-Amino-5-hydroxymethyl-2-methylpyrimidine + GTP → 4-Amino-2-methyl-5-phosphomethylpyrimidine + GDP + H+  (cytosol)
   Genes: thiD [WP_062164980_1]

5. Phosphopantothenate-cysteine ligase (PPNCL), EC 6.3.2.5
   D-4'-Phosphopantothenate + CTP + L-Cysteine → N-((R)-4-Phosphopantothenoyl)-L-cysteine + CDP + H+ + Phosphate  (cytosol)
   Genes: coaBC [WP_062164428_1]